Organism: Spirodela polyrhiza
Source: MapMan bin assignment (MapMan store resource 545)

Aldose 6-phosphate reductase (1):
spipo1g0060000

Dehydrogenase (1):
spipo1g0095700

MapMan bin: Carbohydrate metabolism > sorbitol metabolism
Identifier: 3.5
Parent bin: Carbohydrate metabolism
Child terms with annotated genes: Carbohydrate metabolism > sorbitol metabolism > aldose 6-phosphate reductase (1); Carbohydrate metabolism > sorbitol metabolism > sorbitol dehydrogenase (1)
